A KEGG organism pathway
Organism: Pseudomonas alloputida (Prokaryotes > Bacteria > other Gammaproteobacteria > Pseudomonas)
The steps and any description are KEGG's general ones. This genome's genes are matched to them by orthology.

[Interactions and regulation (reference wiring, genes placed by orthology)]
LU682_008320 [cheA] activates LU682_008310 [cheY], LU682_008325 [cheB]/LU682_011390 [cheB] and LU682_004325 [cheV]/LU682_008040 [cheV]/LU682_020300 [cheV] by phosphorylation.
LU682_008325 [cheB]/LU682_011390 [cheB] activates and inhibits mcpH group (mcpH, mcpU, mcpP, mcpA, LU682_024525 [mcp], LU682_025385 [mcp], LU682_027325 [mcp], LU682_027330 [mcp], LU682_001510 [mcp], LU682_003095 [mcp], LU682_004215 [mcp], LU682_012220 [mcp], LU682_012945 [mcp], LU682_016515 [mcp], LU682_017415 [mcp], LU682_020350 [mcp], LU682_021775 [mcp]) and LU682_007430 [aer]/LU682_019555 [aer]/LU682_020395 [aer] by demethylation.
LU682_007430 [aer]/LU682_019555 [aer]/LU682_020395 [aer] activates the complex of LU682_008345 [cheW]/LU682_008350 [cheW] + LU682_008320 [cheA].
mcpH group activates the complex of LU682_008345 [cheW]/LU682_008350 [cheW] + LU682_008320 [cheA].
LU682_008310 [cheY] acts indirectly on the complex of fliN + fliM + fliG.
The complex of fliN + fliM + fliG acts indirectly on the complex of motA/LU682_008330 [motA] + motB/motD.
cheR/LU682_011385 [cheR] activates and inhibits mcpH group and LU682_007430 [aer]/LU682_019555 [aer]/LU682_020395 [aer] by methylation.
LU682_008315 [cheZ] inhibits LU682_008310 [cheY] by dephosphorylation.
fliN inhibits LU682_008310 [cheY] by dephosphorylation.
D-Ribose activates LU682_016835 [rbsB]/LU682_016840 [rbsB]/LU682_018680 [rbsB].
Dipeptide activates LU682_028775 [dppA] group (LU682_028775 [dppA], LU682_004725 [dppA], LU682_004735 [dppA], LU682_004740 [dppA]).

[Genes]
LU682_024525: methyl-accepting chemotaxis protein [K03406]
LU682_025385: methyl-accepting chemotaxis protein [K03406]
LU682_027325: methyl-accepting chemotaxis protein [K03406]
LU682_027330: methyl-accepting chemotaxis protein [K03406]
LU682_001510: methyl-accepting chemotaxis protein [K03406]
mcpH (LU682_001525): methyl-accepting chemotaxis protein McpH [K03406]
LU682_003095: methyl-accepting chemotaxis protein [K03406]
LU682_004215: PAS domain-containing methyl-accepting chemotaxis protein [K03406]
mcpU (LU682_006530): methyl-accepting chemotaxis protein McpU [K03406]
LU682_012220: methyl-accepting chemotaxis protein [K03406]
LU682_012945: PAS domain-containing methyl-accepting chemotaxis protein [K03406]
mcpP (LU682_016330): methyl-accepting chemotaxis protein McpP [K03406]
LU682_016515: methyl-accepting chemotaxis protein [K03406]
LU682_017415: methyl-accepting chemotaxis protein [K03406]
mcpA (LU682_019595): methyl-accepting chemotaxis protein McpA [K03406]
LU682_020350: methyl-accepting chemotaxis protein [K03406]
LU682_021775: methyl-accepting chemotaxis protein [K03406]
LU682_007430: PAS domain-containing methyl-accepting chemotaxis protein [K03776]
LU682_019555: PAS domain-containing methyl-accepting chemotaxis protein [K03776]
LU682_020395: PAS domain-containing methyl-accepting chemotaxis protein [K03776]
LU682_016835: sugar ABC transporter substrate-binding protein [K10439]
LU682_016840: sugar ABC transporter substrate-binding protein [K10439]
LU682_018680: sugar ABC transporter substrate-binding protein [K10439]
LU682_028775: ABC transporter substrate-binding protein [K12368]
LU682_004725: ABC transporter substrate-binding protein [K12368]
LU682_004735: ABC transporter substrate-binding protein [K12368]
LU682_004740: ABC transporter substrate-binding protein [K12368]
LU682_008320: chemotaxis protein CheA [K03407; EC 2.7.13.3]
LU682_008345: CheW domain-containing protein [K03408]
LU682_008350: chemotaxis protein CheW [K03408]
LU682_008310: chemotaxis response regulator CheY [K03413]
LU682_008315: protein phosphatase CheZ [K03414]
LU682_008325: chemotaxis response regulator protein-glutamate methylesterase [K03412; EC 3.1.1.61, 3.5.1.44]
LU682_011390: chemotaxis protein CheB [K03412; EC 3.1.1.61, 3.5.1.44]
LU682_004325: chemotaxis protein [K03415]
LU682_008040: chemotaxis protein CheV [K03415]
LU682_020300: chemotaxis protein CheV [K03415]
cheR (LU682_008045): protein-glutamate O-methyltransferase CheR [K00575; EC 2.1.1.80]
LU682_011385: protein-glutamate O-methyltransferase CheR [K00575; EC 2.1.1.80]
fliG (LU682_008165): flagellar motor switch protein FliG [K02410]
fliM (LU682_008210): flagellar motor switch protein FliM [K02416]
fliN (LU682_008215): flagellar motor switch protein FliN [K02417]
motA (LU682_026740): flagellar motor stator protein MotA [K02556]
LU682_008330: flagellar motor protein [K02556]
motB (LU682_026735): flagellar motor protein MotB [K02557]
motD (LU682_008335): flagellar motor protein MotD [K02557]

The pathway described above: Bacterial chemotaxis - Pseudomonas alloputida
KEGG pathway pald02030
Class: Cellular Processes > Cell motility
